# Sphingolipid metabolism - Lacunisphaera limnophila
KEGG pathway obg00600
Organism: Lacunisphaera limnophila (Prokaryotes > Bacteria > Verrucomicrobiota > Lacunisphaera)
Genes are placed on KEGG's reference pathway by orthology. The organism may not use every step.
Class: Metabolism > Lipid metabolism

Reactions
  Digalactosylceramide => Galactosylceramide. Digalactosylceramide + H2O <=> Galactosylceramide + D-Galactose (R04019, EC 3.2.1.22). Catalysed by alpha-galactosidase: agaA (Verru16b_02656).
  Sulfatide => Galactosylceramide. Sulfatide + H2O <=> Galactosylceramide + Sulfate (R04856, EC 3.1.6.8). Catalysed by arylsulfatase A: atsA_1 (Verru16b_00238).
  Lactosylceramide => Glucosylceramide. Lactosylceramide + H2O <=> Glucosylceramide + D-Galactose (R03355, EC 3.2.1.23). Catalysed by beta-galactosidase: lacZ_5 (Verru16b_02762), yesZ (Verru16b_01315), lacZ_1 (Verru16b_00996), lacZ_3 (Verru16b_01648), lacZ_4 (Verru16b_02676).
  Lactosylceramide sulfate => Lactosylceramide. Lactosylceramide sulfate + H2O <=> Lactosylceramide + Sulfate (R12961, EC 3.1.6.8). Catalysed by arylsulfatase A: atsA_1.
  alpha-D-Galactosyl-(1->4)-beta-D-galactosyl-(1->4)-beta-D-glucosyl-(1<->1)-ceramide => Lactosylceramide. alpha-D-Galactosyl-(1->4)-beta-D-galactosyl-(1->4)-beta-D-glucosyl-(1<->1)-ceramide + H2O <=> D-Galactose + Lactosylceramide (R03618, EC 3.2.1.22). Catalysed by alpha-galactosidase: agaA.
